Isopentenyl diphosphate biosynthesis via mevalonate pathway in Vagococcus coleopterorum

Class: Isoprenoid biosynthesis. Proteins placed by automatic annotation (unreviewed entries).

Other members. Genes: G7081_04940 (A0A6G8ANB2), mvk (G7081_04950, A0A6G8ANE3)
